# Protein modification > phosphorylation > protein kinase (NAK)

Organism: Amborella trichopoda
Source: MapMan bin assignment (PLAZA 5.0)

Genes assigned to this bin (2):
- ATR0605G176
- ATR0691G304

Identifier: 18.4.13
Parent bin: Protein modification > phosphorylation
